Pathway: Biosynthesis of various plant secondary metabolites - Vibrio aestuarianus 08_114_4T3
KEGG pathway vaes00999
Organism: Vibrio aestuarianus 08_114_4T3 (Prokaryotes > Bacteria > other Gammaproteobacteria > Vibrionales)
The steps and any description are KEGG's general ones. This genome's genes are matched to them by orthology.
Only part of this genome's gene assignments is listed here.
Class: Metabolism > Biosynthesis of other secondary metabolites

## Reactions
- L-Methionine => S-Adenosyl-L-methionine. Orthophosphate + Diphosphate + S-Adenosyl-L-methionine <=> ATP + L-Methionine + H2O (R00177, EC 2.5.1.6). Catalysed by S-adenosylmethionine synthetase: metK (MCL31_04965).
